Regulon: evm_27.TU.AmTr_v1.0_scaffold00022.112 targets
Species: Amborella trichopoda
Database: PlantRegMap
Method: promoter scan with the factor's binding motif, no further support

Genes with the motif in their promoter (109):
evm_27.TU.AmTr_v1.0_scaffold00138.12, evm_27.TU.AmTr_v1.0_scaffold00197.1, evm_27.TU.AmTr_v1.0_scaffold02486.1, evm_27.TU.AmTr_v1.0_scaffold01234.1, evm_27.TU.AmTr_v1.0_scaffold00024.97, evm_27.TU.AmTr_v1.0_scaffold00024.203, evm_27.TU.AmTr_v1.0_scaffold00008.106, evm_27.TU.AmTr_v1.0_scaffold00091.35, evm_27.TU.AmTr_v1.0_scaffold00007.178, evm_27.TU.AmTr_v1.0_scaffold00066.52, evm_27.TU.AmTr_v1.0_scaffold00122.78, evm_27.TU.AmTr_v1.0_scaffold00005.254, evm_27.TU.AmTr_v1.0_scaffold00010.270, evm_27.TU.AmTr_v1.0_scaffold00045.126, evm_27.TU.AmTr_v1.0_scaffold00062.154, evm_27.TU.AmTr_v1.0_scaffold00019.409, evm_27.TU.AmTr_v1.0_scaffold00068.105, evm_27.TU.AmTr_v1.0_scaffold00088.61, evm_27.TU.AmTr_v1.0_scaffold00033.169, evm_27.TU.AmTr_v1.0_scaffold00122.6, evm_27.TU.AmTr_v1.0_scaffold00007.375, evm_27.TU.AmTr_v1.0_scaffold00060.101, evm_27.TU.AmTr_v1.0_scaffold01449.1, evm_27.TU.AmTr_v1.0_scaffold00008.41, evm_27.TU.AmTr_v1.0_scaffold00070.85,
evm_27.TU.AmTr_v1.0_scaffold00151.22, evm_27.TU.AmTr_v1.0_scaffold00065.50, evm_27.TU.AmTr_v1.0_scaffold00072.86, evm_27.TU.AmTr_v1.0_scaffold00078.128, evm_27.TU.AmTr_v1.0_scaffold01058.1, evm_27.TU.AmTr_v1.0_scaffold00025.146, evm_27.TU.AmTr_v1.0_scaffold00058.239, evm_27.TU.AmTr_v1.0_scaffold00599.1, evm_27.TU.AmTr_v1.0_scaffold00040.85, evm_27.TU.AmTr_v1.0_scaffold00021.187, evm_27.TU.AmTr_v1.0_scaffold00074.81, evm_27.TU.AmTr_v1.0_scaffold00033.136, evm_27.TU.AmTr_v1.0_scaffold00166.11, evm_27.TU.AmTr_v1.0_scaffold00077.103, evm_27.TU.AmTr_v1.0_scaffold00124.26, evm_27.TU.AmTr_v1.0_scaffold00002.319, evm_27.TU.AmTr_v1.0_scaffold00070.86, evm_27.TU.AmTr_v1.0_scaffold00027.108, evm_27.TU.AmTr_v1.0_scaffold00088.137, evm_27.TU.AmTr_v1.0_scaffold00003.68, evm_27.TU.AmTr_v1.0_scaffold00138.7, evm_27.TU.AmTr_v1.0_scaffold00173.7, evm_27.TU.AmTr_v1.0_scaffold00010.317, evm_27.TU.AmTr_v1.0_scaffold00047.179, evm_27.TU.AmTr_v1.0_scaffold00072.71,
evm_27.TU.AmTr_v1.0_scaffold00151.23, evm_27.TU.AmTr_v1.0_scaffold00008.105, evm_27.TU.AmTr_v1.0_scaffold00060.102, evm_27.TU.AmTr_v1.0_scaffold00004.71, evm_27.TU.AmTr_v1.0_scaffold00151.24, evm_27.TU.AmTr_v1.0_scaffold00052.35, evm_27.TU.AmTr_v1.0_scaffold00021.175, evm_27.TU.AmTr_v1.0_scaffold00010.194, evm_27.TU.AmTr_v1.0_scaffold00109.109, evm_27.TU.AmTr_v1.0_scaffold00062.36, evm_27.TU.AmTr_v1.0_scaffold00001.502, evm_27.TU.AmTr_v1.0_scaffold00095.104, evm_27.TU.AmTr_v1.0_scaffold00114.14, evm_27.TU.AmTr_v1.0_scaffold00016.14, evm_27.TU.AmTr_v1.0_scaffold00006.105, evm_27.TU.AmTr_v1.0_scaffold00010.141, evm_27.TU.AmTr_v1.0_scaffold00081.42, evm_27.TU.AmTr_v1.0_scaffold00014.4, evm_27.TU.AmTr_v1.0_scaffold00384.2, evm_27.TU.AmTr_v1.0_scaffold00086.87, evm_27.TU.AmTr_v1.0_scaffold00001.405, evm_27.TU.AmTr_v1.0_scaffold00005.207, evm_27.TU.AmTr_v1.0_scaffold00121.19, evm_27.TU.AmTr_v1.0_scaffold00138.11, evm_27.TU.AmTr_v1.0_scaffold00007.332,
evm_27.TU.AmTr_v1.0_scaffold00076.53, evm_27.TU.AmTr_v1.0_scaffold00074.82, evm_27.TU.AmTr_v1.0_scaffold00130.52, evm_27.TU.AmTr_v1.0_scaffold00066.77, evm_27.TU.AmTr_v1.0_scaffold00006.104, evm_27.TU.AmTr_v1.0_scaffold00012.58, evm_27.TU.AmTr_v1.0_scaffold00060.46, evm_27.TU.AmTr_v1.0_scaffold00016.202, evm_27.TU.AmTr_v1.0_scaffold00017.58, evm_27.TU.AmTr_v1.0_scaffold00034.59, evm_27.TU.AmTr_v1.0_scaffold00082.27, evm_27.TU.AmTr_v1.0_scaffold00047.42, evm_27.TU.AmTr_v1.0_scaffold00016.18, evm_27.TU.AmTr_v1.0_scaffold00136.14, evm_27.TU.AmTr_v1.0_scaffold00144.48, evm_27.TU.AmTr_v1.0_scaffold00024.89, evm_27.TU.AmTr_v1.0_scaffold00453.1, evm_27.TU.AmTr_v1.0_scaffold00099.35, evm_27.TU.AmTr_v1.0_scaffold00109.5, evm_27.TU.AmTr_v1.0_scaffold00104.24, evm_27.TU.AmTr_v1.0_scaffold00077.30, evm_27.TU.AmTr_v1.0_scaffold00157.22, evm_27.TU.AmTr_v1.0_scaffold00168.9, evm_27.TU.AmTr_v1.0_scaffold00017.86, evm_27.TU.AmTr_v1.0_scaffold00211.4,
evm_27.TU.AmTr_v1.0_scaffold00047.15, evm_27.TU.AmTr_v1.0_scaffold00077.190, evm_27.TU.AmTr_v1.0_scaffold00153.39, evm_27.TU.AmTr_v1.0_scaffold00050.67, evm_27.TU.AmTr_v1.0_scaffold00077.15, evm_27.TU.AmTr_v1.0_scaffold00022.188, evm_27.TU.AmTr_v1.0_scaffold00021.174, evm_27.TU.AmTr_v1.0_scaffold00086.104, evm_27.TU.AmTr_v1.0_scaffold00030.123
